Protein homeostasis > ubiquitin-proteasome system > 26S proteasome > 20S core particle > beta-type components > component beta type-1
Carpinus fangiana, MapMan bin assignment (PLAZA 5.0)

Identifier: 19.2.5.1.2.1
Parent bin: Protein homeostasis > ubiquitin-proteasome system > 26S proteasome > 20S core particle > beta-type components

Genes assigned to this bin (2):
- Cfa010143
- Cfa013309
